GMP biosynthesis in Glaucidium brasilianum

Class: Purine metabolism. Proteins placed by automatic annotation (unreviewed entries).

Sub-pathway: GMP from XMP (L-Gln route)
Step 1 of 1: GMP synthase (glutamine-hydrolyzing) (EC 6.3.5.2). Genes: Gmps (GLABRA_R09233, A0A7L0RSM6)
  XMP + L-glutamine + ATP + H2O = GMP + L-glutamate + AMP + diphosphate + 2 H(+) [RHEA:11680]
